5-phospho-alpha-D-ribose 1-diphosphate biosynthesis in Antarcticimicrobium sediminis

Class: Metabolic intermediate biosynthesis. Proteins placed by automatic annotation (unreviewed entries).

Sub-pathway: 5-phospho-alpha-D-ribose 1-diphosphate from D-ribose 5-phosphate (route I)
Step 1 of 1: ribose-phosphate diphosphokinase (EC 2.7.6.1). Genes: prs (E1B25_14055, A0A4V2Z7I9)
  D-ribose 5-phosphate + ATP = 5-phospho-alpha-D-ribose 1-diphosphate + AMP + H(+) [RHEA:15609]

Sub-pathway: 5-phospho-alpha-D-ribose 1-diphosphate from D-ribose 5-phosphate (route II)
Step 3 of 3: ribose 1,5-bisphosphate phosphokinase (EC 2.7.4.23). Genes: phnN (E1B25_08650, A0A4R5EVT5)
  alpha-D-ribose 1,5-bisphosphate + ATP = 5-phospho-alpha-D-ribose 1-diphosphate + ADP [RHEA:20109]

Not placed at a step:
Member: phosphopentomutase (EC 5.4.2.7). Genes: deoB (E1B25_02630, A0A4R5F1G4)
  2-deoxy-alpha-D-ribose 1-phosphate = 2-deoxy-D-ribose 5-phosphate [RHEA:27658]
  alpha-D-ribose 1-phosphate = D-ribose 5-phosphate [RHEA:18793]
